Aromatic Compounds Degradation, B Ketoadipate pathway in Gallibacterium anatis UMN179
Subsystem of EMBL GEMs Gallibacterium anatis UMN179, a genome-scale metabolic model of Gallibacterium anatis UMN179. It holds 3 reactions.
The model file names no subsystems; reactions are grouped by the subsystem or pathway that their identifiers have in BiGG, VMH, KEGG or MetaCyc, so a group may be only a fragment of its pathway.

- ATP + CoA + Ferulate => AMP + Diphosphate + Feruloyl-CoA in the cytosol. Feruloyl coenzyme A synthetase  AMP forming (EC 6.2.1.34), no gene assigned.
- H2O + Feruloyl-CoA => Acetyl-CoA + Vanillin in the cytosol. Enoyl coa hydratasealdolase (EC 4.1.2.41), no gene assigned.
- H2O + NAD+ + Vanillin => 2 H+ + NADH + Vanillate in the cytosol. VanillinNAD oxidoreductase (EC 1.2.1.67), no gene assigned.